UDP-alpha-D-glucuronate biosynthesis in Aphanothece sacrum FPU1

Class: Nucleotide-sugar biosynthesis. Proteins placed by automatic annotation (unreviewed entries).

Sub-pathway: UDP-alpha-D-glucuronate from UDP-alpha-D-glucose
Step 1 of 1: UDP-glucose 6-dehydrogenase (EC 1.1.1.22). Genes: AsFPU1_2661 (A0A401IJ11)
  UDP-alpha-D-glucose + 2 NAD(+) + H2O = UDP-alpha-D-glucuronate + 2 NADH + 3 H(+) [RHEA:23596]
